EMBL GEMs Tissierella praeacuta DSM 18095: Inorganic Ion Transport and Metabolism
Organism: Tissierella praeacuta DSM 18095
30 reactions and 11 genes.
The model file names no subsystems; reactions are grouped by the subsystem or pathway that their identifiers have in BiGG, VMH, KEGG or MetaCyc, so a group may be only a fragment of its pathway.

1. Copper transport in via permease (no H+) (CU2tpp)
   Cu2+ [periplasm] => Cu2+ [cytosol]
   Genes: zupT

2. Fe-enterobactin transport via ABC system (periplasm) (FEENTERabcpp), EC 3.6.3.34
   ATP [cytosol] + H2O [cytosol] + Fe-enterobactin [periplasm] => ADP [cytosol] + Fe-enterobactin [cytosol] + H+ [cytosol] + Phosphate [cytosol]

3. Fe-enterobactin reduction (Fe(III)-unloading) (FEENTERR2)
   2 Fe-enterobactin + Reduced FMN => 2 Enterochelin + 2 Fe2+ + FMN + 2 H+  (cytosol)

4. Iron (Fe+2) transport out via proton antiport (periplasm) (FE2t3pp)
   Fe2+ [cytosol] + H+ [periplasm] => H+ [cytosol] + Fe2+ [periplasm]
   Genes: DYH41_RS15090

5. Iron (+2) transport in via permease (no H+) (FE2tpp)
   Fe2+ [periplasm] => Fe2+ [cytosol]
   Genes: zupT

6. Ferroxidase (FEROpp), EC 1.16.3.1
   4 Fe2+ + 4 H+ + O2 => 4 Fe3+ + 2 H2O  (periplasm)

7. Enterochelin transport (secretion periplasm) (FEENTERtex)
   Enterochelin [periplasm] + H+ [periplasm] => H+ [cytosol] + Enterochelin [extracellular space]
   Genes: DYH41_RS01545

8. Potassium transport in via proton symport (periplasm) (Kt2pp)
   H+ [periplasm] + Potassium [periplasm] => H+ [cytosol] + Potassium [cytosol]
   Genes: trkA

9. Magnesium (Mg+2) transport in/out via proton antiport (periplasm) (MG2t3_2pp)
   2 H+ [cytosol] + Magnesium [periplasm] <=> Magnesium [cytosol] + 2 H+ [periplasm]

10. Magnesium (Mg+2) ABC transporter (ubtake, periplasm) (MG2uabcpp), EC 3.6.3.2
   ATP [cytosol] + H2O [cytosol] + Magnesium [periplasm] => ADP [cytosol] + H+ [cytosol] + Magnesium [cytosol] + Phosphate [cytosol]
   Genes: DYH41_RS04030 or mgtE

11. Nitrious oxide transport (diffusion) (N2Otpp)
   Nitrous oxide [periplasm] <=> Nitrous oxide [cytosol]
   Genes: none (spontaneous)

12. Ammonia reversible transport (periplasm) (NH4tpp)
   Ammonium [periplasm] <=> Ammonium [cytosol]
   Genes: none (spontaneous)

13. O2 transport via diffusion (periplasm) (O2tpp)
   O2 [periplasm] <=> O2 [cytosol]
   Genes: none (spontaneous)

14. Salmochelin S4 Fe III transport via ABC system periplasm (SALCHS4FEabcpp)
   ATP [cytosol] + H2O [cytosol] + Salmochelin-S4-Fe-III [periplasm] => ADP [cytosol] + H+ [cytosol] + Phosphate [cytosol] + Salmochelin-S4-Fe-III [cytosol]

15. Salmochelin S4 Fe III reduction Fe III unloading (SALCHS4FER2)
   Reduced FMN + 2 Salmochelin-S4-Fe-III => 2 Fe2+ + FMN + 2 H+ + 2 Salmochelin-S4  (cytosol)

16. Salmochelin S4 transport secretion periplasm (SALCHS4tex)
   H+ [periplasm] + Salmochelin-S4 [periplasm] => H+ [cytosol] + Salmochelin-S4 [extracellular space]

17. Cadmium (Cd+2) transport out via proton antiport (periplasm) (CD2t3pp)
   Cadmium [cytosol] + H+ [periplasm] => H+ [cytosol] + Cadmium [periplasm]
   Genes: DYH41_RS15090

18. Cadmium (+2) transport in via permease (no H+) (CD2tpp)
   Cadmium [periplasm] => Cadmium [cytosol]
   Genes: zupT

19. Cobalt (Co+2) ABC transporter (periplasm) (COBALT2abcpp)
   ATP [cytosol] + Co2+ [cytosol] + H2O [cytosol] => ADP [cytosol] + H+ [cytosol] + Phosphate [cytosol] + Co2+ [periplasm]
   Genes: DYH41_RS14365

20. Cobalt transport in via permease (no H+) (COBALT2tpp)
   Co2+ [periplasm] => Co2+ [cytosol]
   Genes: zupT

21. Cobalt (Co+2) transport out via proton antiport (periplasm) (COBALT2t3pp)
   Co2+ [cytosol] + H+ [periplasm] => H+ [cytosol] + Co2+ [periplasm]
   Genes: DYH41_RS15090

22. Manganese (Mn+2) transport out via proton antiport (periplasm) (MN2t3pp)
   Mn2+ [cytosol] + H+ [periplasm] => H+ [cytosol] + Mn2+ [periplasm]
   Genes: DYH41_RS15090

23. Manganese transport in via permease (no H+) (MN2tpp)
   Mn2+ [periplasm] => Mn2+ [cytosol]
   Genes: zupT

24. Manganese Mn2 transport via ABC system periplasm (MNabc_1), EC 3.6.3.35
   ATP [cytosol] + H2O [cytosol] + Mn2+ [periplasm] => ADP [cytosol] + H+ [cytosol] + Mn2+ [cytosol] + Phosphate [cytosol]
   Genes: DYH41_RS11680 and DYH41_RS11685 and DYH41_RS11675

25. Nickle (Ni+2) transport out via proton antiport (periplasm) (NI2t3pp)
   Nickel [cytosol] + H+ [periplasm] => H+ [cytosol] + Nickel [periplasm]
   Genes: DYH41_RS15090

26. Nickel (+2) transport in via permease (no H+) (NI2tpp)
   Nickel [periplasm] => Nickel [cytosol]

27. Zinc (Zn+2) ABC transporter, efflux (periplasm) (ZN2abcpp), EC 3.6.3.5
   ATP [cytosol] + H2O [cytosol] + Zinc [cytosol] => ADP [cytosol] + H+ [cytosol] + Phosphate [cytosol] + Zinc [periplasm]
   Genes: DYH41_RS03925

28. Zinc transport in via permease (no H+) (ZN2tpp)
   Zinc [periplasm] => Zinc [cytosol]
   Genes: zupT

29. Zinc (Zn+2) transport out via proton antiport (periplasm) (ZN2t3pp)
   Zinc [cytosol] + H+ [periplasm] => H+ [cytosol] + Zinc [periplasm]
   Genes: DYH41_RS15090

30. Zinc (Zn+2) transport via ABC system (periplasm) (ZNabcpp), EC 3.6.3.5
   ATP [cytosol] + H2O [cytosol] + Zinc [periplasm] => ADP [cytosol] + H+ [cytosol] + Phosphate [cytosol] + Zinc [cytosol]
   Genes: DYH41_RS11680 and DYH41_RS11685 and DYH41_RS11675